Riboflavin biosynthesis in Neorhizobium galegae bv. orientalis str. HAMBI 540

Class: Cofactor biosynthesis. Proteins placed by automatic annotation (unreviewed entries).

Sub-pathway: 2-hydroxy-3-oxobutyl phosphate from D-ribulose 5-phosphate
Step 1 of 1: 3,4-dihydroxy-2-butanone-4-phosphate synthase (EC 4.1.99.12). Genes: ribB (RG540_CH05460, A0A068SKN4), ribB (RG540_PA04000, A0A068SY04)
  D-ribulose 5-phosphate = (2S)-2-hydroxy-3-oxobutyl phosphate + formate + H(+) [RHEA:18457]

Sub-pathway: riboflavin from 2-hydroxy-3-oxobutyl phosphate and 5-amino-6-(D-ribitylamino)uracil
Step 1 of 2: 6,7-dimethyl-8-ribityllumazine synthase (EC 2.5.1.78). Genes: ribH (RG540_CH03150, A0A068SKB3), ribH (RG540_CH11320, A0A068SQG8)
  (2S)-2-hydroxy-3-oxobutyl phosphate + 5-amino-6-(D-ribitylamino)uracil = 6,7-dimethyl-8-(1-D-ribityl)lumazine + phosphate + 2 H2O + H(+) [RHEA:26152]

Not placed at a step:
Other members. Genes: RG540_CH11290 (A0A068SM29)
